# Pinene, camphor and geraniol degradation - Erythrobacteraceae bacterium WH01K
KEGG pathway ebk00907
Organism: Erythrobacteraceae bacterium WH01K (Prokaryotes > Bacteria > Alphaproteobacteria > unclassified Erythrobacteraceae)
Projected from a reference pathway through KEGG orthologs, so not all of it need apply to this organism.
Only part of this genome's gene assignments is listed here.
Class: Metabolism > Metabolism of terpenoids and polyketides

Reactions
7-Methyl-3-oxo-6-octenoyl-CoA => 5-Methylhex-4-enoyl-CoA. 7-Methyl-3-oxo-6-octenoyl-CoA + CoA <=> 5-Methylhex-4-enoyl-CoA + Acetyl-CoA (R08091, EC 2.3.1.16). Catalysed by acetyl-CoA acyltransferase: PF049_05325.
5-Methyl-3-oxo-4-hexenoyl-CoA => 3-Methylcrotonyl-CoA. 5-Methyl-3-oxo-4-hexenoyl-CoA + CoA <=> 3-Methylcrotonyl-CoA + Acetyl-CoA (R08095, EC 2.3.1.16). Catalysed by acetyl-CoA acyltransferase: PF049_05325.
